Pathway: Mycolic acid biosynthesis - Aminobacter sp. MSH1
KEGG pathway amih00074
Organism: Aminobacter sp. MSH1 (Prokaryotes > Bacteria > Alphaproteobacteria > Aminobacter)
Projected from a reference pathway through KEGG orthologs, so not all of it need apply to this organism.
Class: Metabolism > Lipid metabolism

Reactions
  Malonyl-CoA + Acyl-carrier protein => Malonyl-[acyl-carrier protein]. Malonyl-CoA + Acyl-carrier protein <=> CoA + Malonyl-[acyl-carrier protein] (R01626, EC 2.3.1.39). Catalysed by [acyl-carrier-protein] S-malonyltransferase: fabD (CO731_04209).
  Apo-[acyl-carrier protein] => Acyl-carrier protein. CoA + Apo-[acyl-carrier protein] <=> Adenosine 3',5'-bisphosphate + Acyl-carrier protein (R01625, EC 2.7.8.7). Catalysed by holo-[acyl-carrier protein] synthase: acpS (CO731_04301).
